Coenzyme M-coenzyme B heterodisulfide reduction in Candidatus Methanomassiliicoccus intestinalis Issoire-Mx1

Class: Cofactor metabolism. Proteins placed by automatic annotation (unreviewed entries).

Other members. Genes: MMINT_03240 (R9T5C2), MMINT_03230 (R9T8P4), MMINT_04810 (R9T911)
